Path2Models BMID000000141934: Fluorobenzoate degradation
Organism: Candida tropicalis (strain ATCC MYA-3404 / T1)
2 reactions and 2 genes.
The model assigns no subsystems; reactions are grouped by the KEGG pathway of their KEGG reaction, so a group may be only a fragment of its pathway. Arrows are two-way because the pipeline did not curate directions.

- 2 H(+) + 3-Fluoro-cis,cis-muconate <=> dioxygen + 4-Fluorocatechol in the intracellular. 4-fluorocatechol:oxygen 1,2-oxidoreductase (EC 1.13.11.1), encoded by CTRG_00171.
- H2O + 4-Fluoromuconolactone <=> 2 H(+) + maleylacetate + fluoride in the intracellular. 4-fluoromuconolactone lactonohydrolase (EC 3.1.1.45), encoded by CTRG_04677.